A KEGG organism pathway
Organism: Gloeocapsopsis dulcis (Prokaryotes > Bacteria > Cyanobacteriota > Gloeocapsopsis)
Genes are placed on KEGG's reference pathway by orthology. The organism may not use every step.

[Reactions]
* 1D-myo-Inositol 3-phosphate => myo-Inositol. 1D-myo-Inositol 3-phosphate + H2O <=> myo-Inositol + Orthophosphate (R01187, EC 3.1.3.25). Catalysed by myo-inositol-1(or 4)-monophosphatase: P0S91_22275, P0S91_24120.
* Inositol 1-phosphate => myo-Inositol. Inositol 1-phosphate + H2O <=> myo-Inositol + Orthophosphate (R01185, EC 3.1.3.25). Catalysed by myo-inositol-1(or 4)-monophosphatase: P0S91_22275, P0S91_24120.
* 2,4,6/3,5-Pentahydroxycyclohexanone <=> 3D-3,5/4-Trihydroxycyclohexane-1,2-dione. 2,4,6/3,5-Pentahydroxycyclohexanone <=> 3D-3,5/4-Trihydroxycyclohexane-1,2-dione + H2O (R02782, EC 4.2.1.44). Catalysed by inosose dehydratase: P0S91_09605.
* 3-Oxopropanoate => Acetyl-CoA. 3-Oxopropanoate + CoA + NAD+ <=> Acetyl-CoA + CO2 + NADH + H+ (R00705, EC 1.2.1.18, 1.2.1.27). Catalysed by malonate-semialdehyde dehydrogenase (acetylating) / methylmalonate-semialdehyde dehydrogenase: P0S91_02815.
* 3-Oxopropanoate => Acetyl-CoA. 3-Oxopropanoate + CoA + NADP+ <=> Acetyl-CoA + CO2 + NADPH + H+ (R00706, EC 1.2.1.18). Catalysed by malonate-semialdehyde dehydrogenase (acetylating) / methylmalonate-semialdehyde dehydrogenase: P0S91_02815.
* Glycerone phosphate => D-Glyceraldehyde 3-phosphate. D-Glyceraldehyde 3-phosphate <=> Glycerone phosphate (R01015, EC 5.3.1.1). Catalysed by triosephosphate isomerase (TIM): tpiA (P0S91_23540).
* myo-Inositol 4-phosphate => myo-Inositol. myo-Inositol 4-phosphate + H2O <=> myo-Inositol + Orthophosphate (R01186, EC 3.1.3.25). Catalysed by myo-inositol-1(or 4)-monophosphatase: P0S91_22275, P0S91_24120.

[Compounds on the reference map, across all species]
Acetyl-CoA; D-Glucose 6-phosphate; Glycerone phosphate; D-Glyceraldehyde 3-phosphate; myo-Inositol; D-Glucuronate; 3-Oxopropanoate; D-Tagaturonate; 1,2-Diacyl-sn-glycerol; 2,4,6/3,5-Pentahydroxycyclohexanone; Inositol 1-phosphate; 1-Phosphatidyl-D-myo-inositol; Phytic acid; 1D-myo-Inositol 1,4-bisphosphate; 1D-myo-Inositol 1,3,4-trisphosphate; D-myo-Inositol 1,4,5-trisphosphate; 1D-myo-Inositol 1,3,4,5-tetrakisphosphate; 1-Phosphatidyl-1D-myo-inositol 4-phosphate; 1D-myo-Inositol 1,3,4,5,6-pentakisphosphate; myo-Inositol 4-phosphate; D-Bornesitol; L-Bornesitol; 1D-myo-Inositol 3-phosphate; D-myo-Inositol 1,3-bisphosphate; D-myo-Inositol 3,4-bisphosphate; 3D-3,5/4-Trihydroxycyclohexane-1,2-dione; 1D-myo-Inositol 1,3,4,6-tetrakisphosphate; 1D-myo-Inositol 3,4,5,6-tetrakisphosphate; 1-Phosphatidyl-1D-myo-inositol 3-phosphate; D-myo-Inositol 1,2,4,5,6-pentakisphosphate; Inositol 1,2,3,5,6-pentakisphosphate; 1-Phosphatidyl-D-myo-inositol 4,5-bisphosphate; Phosphatidylinositol-3,4,5-trisphosphate; scyllo-Inositol; 2-Deoxy-5-keto-D-gluconic acid; 2-Deoxy-5-keto-D-gluconic acid 6-phosphate; 1-Phosphatidyl-1D-myo-inositol 3,4-bisphosphate; 1D-myo-Inositol 1,4,5,6-tetrakisphosphate; 1-Phosphatidyl-1D-myo-inositol 3,5-bisphosphate; 1-Phosphatidyl-1D-myo-inositol 5-phosphate; 5-Deoxy-D-glucuronate; CDP-1L-myo-inositol; Bis(1L-myo-inositol)-3,1'-phosphate 1-phosphate; 1D-chiro-Inositol; 1-Keto-D-chiro-inositol; 3-Dehydro-scyllo-inosose; 5-Dehydro-L-gluconate

This pathway is Inositol phosphate metabolism - Gloeocapsopsis dulcis.
KEGG pathway gdu00562
Class: Metabolism > Carbohydrate metabolism

[Related pathways]
* Glycolysis / Gluconeogenesis; Citrate cycle (TCA cycle); Pentose and glucuronate interconversions; Glycerophospholipid metabolism
